# Biosynthesis of various plant secondary metabolites - Enterococcus faecalis D32
KEGG pathway efd00999
Organism: Enterococcus faecalis D32 (Prokaryotes > Bacteria > Bacilli > Enterococcus)
Projected from a reference pathway through KEGG orthologs, so not all of it need apply to this organism.
Class: Metabolism > Biosynthesis of other secondary metabolites

Reactions
L-Methionine => S-Adenosyl-L-methionine. Orthophosphate + Diphosphate + S-Adenosyl-L-methionine <=> ATP + L-Methionine + H2O (R00177, EC 2.5.1.6). Catalysed by S-adenosylmethionine synthetase: EFD32_0596.
cis-beta-D-Glucosyl-2-hydroxycinnamate => cis-2-Hydroxycinnamate. cis-beta-D-Glucosyl-2-hydroxycinnamate + H2O <=> cis-2-Hydroxycinnamate + D-Glucose (R04998, EC 3.2.1.21). Catalysed by beta-glucosidase: EFD32_1039.

Compounds on the reference map, across all species
S-Adenosyl-L-methionine; Acetyl-CoA; Oxaloacetate; L-Aspartate; L-Methionine; Phosphoenolpyruvate; L-Tryptophan; L-Phenylalanine; L-Tyrosine; Malonyl-CoA; Anthranilate; Agmatine; p-Coumaroyl-CoA; Chorismate; Prephenate; Caffeoyl-CoA; Geranylgeranyl diphosphate; Feruloyl-CoA; trans-Cinnamate; trans,trans-Farnesyl diphosphate; Indole; Shikimate; Coniferyl alcohol; Squalene; Bergaptol; Xanthotoxol; (S)-2,3-Epoxysqualene; 1-O-Galloyl-beta-D-glucose; 3-(2-Hydroxyphenyl)propanoate; Gallate; Scopolin; Bergapten; Scopoletin; trans-2-Hydroxycinnamate; Xanthotoxin; Isopimpinellin; Dihydrocoumarin; 3-Dehydroshikimate; 5-Hydroxyxanthotoxin; Indoleglycerol phosphate; p-Coumaroylagmatine; Pentagalloylglucose; DIMBOA-glucoside; trans-beta-D-Glucosyl-2-hydroxycinnamate; Nicotianamine; (+)-Pinoresinol; cis-2-Hydroxycinnamate; cis-beta-D-Glucosyl-2-hydroxycinnamate; Coumarin; Zeaxanthin; Dronabinol; Cannabidiol; Gramine; Hordatine A; Hordatine B; Crocetin; Crocin; beta-Amyrin; Echinocystic acid; Ginsenoside Rg1; Quillaic acid; Angelicin; Esculetin; Fraxetin; Marmesin; Psoralen; Scoparone; Umbelliferone; Deoxypodophyllotoxin; Dihydroanhydropodorhizol; Lariciresinol; Matairesinol; Cannabidiolic acid; Podophyllotoxin; 3-Hydroxyindolin-2-one; Indolin-2-one; 2'-Deoxymugineic acid; 3''-Deamino-3''-oxonicotianamine; Mugineic acid; 3-Epihydroxymugineic acid; 3-Epihydroxy-2'-deoxymugineic acid; HBOA; DIBOA; DIBOA-glucoside; Picrocrocin; Safranal; Oleanolic acid; trans-Crocetin (beta-D-glucosyl) (beta-D-gentibiosyl) ester; TRIBOA-glucoside; Isoscopoletin; Osthenol; Demethylsuberosin; Secoisolariciresinol; Feruloylagmatine; (+)-Columbianetin; Crocetin dialdehyde; (3S)-3-Hydroxycyclocitral; Dammarenediol-II; beta-D-Glucosyl crocetin; Bis(beta-D-glucosyl) crocetin; beta-D-Gentiobiosyl crocetin; Cannabigerolate; 3,5,7-Trioxododecanoyl-CoA; 2,4-Dihydroxy-6-pentylbenzoate; (-)-Lariciresinol; (-)-Pinoresinol; (+)-Secoisolariciresinol; Ginsenoside Rb1; Protopanaxadiol; Protopanaxatriol; Ginsenoside Rd; Ginsenoside Rg3; Ginsenoside F2; Ginsenoside F1; beta-Citraurin; Bursehernin; (-)-5'-Demethylyatein; Pluviatolide; 6-Hydroxyferuloyl-CoA; 3-(Aminomethyl)indole; (1H-Indol-3-yl)-N-methylmethanamine; Delta9-Tetrahydrocannabinolate; Sideretin; 2,4-Dihydroxycinnamoyl-CoA; Ginsenoside C-K; (20S)-Ginsenoside Rh2; Ginsenoside Rh1; Bergamottin; Epoxybergamottin; 6',7'-Dihydroxybergamottin; 3,5-Dehydroshikimate; 5,8-Dihydroxypsoralen; 8-Hydroxybergapten; 6,7,8-Trihydroxycoumarin; Quillaic acid 3-O-beta-D-glucuronide; Quillaic acid 3-O-beta-D-galactosyl-1,2-beta-D-glucuronide; Quillaic acid 3-O-beta-D-xylosyl-1,3-(beta-D-galactosyl-1,2)-beta-D-glucuronide; Quillaic acid 3-O-alpha-L-rhamnosyl-1,3-(beta-D-galactosyl-1,2)-beta-D-glucuronide; Quillaic acid 3-O-beta-D-xylosyl-1,3-(beta-D-galactosyl-1,2)-beta-D-glucuronide-28-O-beta-D-fucoside; Quillaic acid 3-O-alpha-L-rhamnosyl-1,3-(beta-D-galactosyl-1,2)-beta-D-glucuronide-28-O-beta-D-fucoside; Quillaic acid 3-O-beta-D-xylosyl-1,3-(beta-D-galactosyl-1,2)-beta-D-glucuronide-28-O-alpha-L-rhamnosyl-1,2-beta-D-fucoside; Quillaic acid 3-O-alpha-L-rhamnosyl-1,3-(beta-D-galactosyl-1,2)-beta-D-glucuronide-28-O-alpha-L-rhamnosyl-1,2-beta-D-fucoside; Quillaic acid 3-O-beta-D-xylosyl-1,3-(beta-D-galactosyl-1,2)-beta-D-glucuronide-28-O-beta-D-xylosyl-1,4-alpha-L-rhamnosyl-1,2-beta-D-fucoside; Quillaic acid 3-O-alpha-L-rhamnosyl-1,3-(beta-D-galactosyl-1,2)-beta-D-glucuronide-28-O-beta-D-xylosyl-1,4-alpha-L-rhamnosyl-1,2-beta-D-fucoside; Quillaic acid 3-O-beta-D-xylosyl-1,3-(beta-D-galactosyl-1,2)-beta-D-glucuronide-28-O-beta-D-xylosyl-1,3-beta-D-xylosyl-1,4-alpha-L-rhamnosyl-1,2-beta-D-fucoside; Quillaic acid 3-O-alpha-L-rhamnosyl-1,3-(beta-D-galactosyl-1,2)-beta-D-glucuronide-28-O-beta-D-xylosyl-1,3-beta-D-xylosyl-1,4-alpha-L-rhamnosyl-1,2-beta-D-fucoside; Quillaic acid 3-O-beta-D-xylosyl-1,3-(beta-D-galactosyl-1,2)-beta-D-glucuronide-28-O-beta-D-apiosyl-1,3-beta-D-xylosyl-1,4-alpha-L-rhamnosyl-1,2-beta-D-fucoside; Quillaic acid 3-O-alpha-L-rhamnosyl-1,3-(beta-D-galactosyl-1,2)-beta-D-glucuronide-28-O-beta-D-apiosyl-1,3-beta-D-xylosyl-1,4-alpha-L-rhamnosyl-1,2-beta-D-fucoside; Quillaic acid 3-O-beta-D-xylosyl-1,3-(beta-D-galactosyl-1,2)-beta-D-glucuronide 28-O-beta-D-apiosyl-1,3-beta-D-xylosyl-1,4-(beta-D-glucosyl-1,3)-alpha-L-rhamnosyl-1,2-(alpha-L-rhamnosyl-1,3)-4-O-acetyl-beta-D-fucoside

Related pathways
Glycolysis / Gluconeogenesis; Citrate cycle (TCA cycle); Cysteine and methionine metabolism; Phenylalanine, tyrosine and tryptophan biosynthesis; Terpenoid backbone biosynthesis
